Pathway: Histidine metabolism - Mucisphaera calidilacus
KEGG pathway mcad00340
Organism: Mucisphaera calidilacus (Prokaryotes > Bacteria > Planctomycetota > Mucisphaera)
Genes are placed on KEGG's reference pathway by orthology. The organism may not use every step.
Class: Metabolism > Amino acid metabolism

[Histidine biosynthesis, PRPP => histidine (module M00026, partly present)]
(1) 5-Phospho-alpha-D-ribose 1-diphosphate <=> 1-(5-Phospho-D-ribosyl)-ATP. 1-(5-Phospho-D-ribosyl)-ATP + Diphosphate <=> ATP + 5-Phospho-alpha-D-ribose 1-diphosphate (R01071, EC 2.4.2.17). Catalysed by ATP phosphoribosyltransferase: hisG (Pan265_10660).
(2) 1-(5-Phospho-D-ribosyl)-ATP => Phosphoribosyl-AMP. Reaction R04035. No gene is listed for this step.
(3) Phosphoribosyl-AMP => 5-(5-Phospho-D-ribosylaminoformimino)-1-(5-phosphoribosyl)-imidazole-4-carboxamide. Phosphoribosyl-AMP + H2O <=> 5-(5-Phospho-D-ribosylaminoformimino)-1-(5-phosphoribosyl)-imidazole-4-carboxamide (R04037, EC 3.5.4.19). Catalysed by phosphoribosyl-AMP cyclohydrolase: Pan265_17580.
(4) 5-(5-Phospho-D-ribosylaminoformimino)-1-(5-phosphoribosyl)-imidazole-4-carboxamide <=> N-(5'-Phospho-D-1'-ribulosylformimino)-5-amino-1-(5''-phospho-D-ribosyl)-4-imidazolecarboxamide (R04640, EC 5.3.1.16). Catalysed by phosphoribosylformimino-5-aminoimidazole carboxamide ribotide isomerase: hisA (Pan265_12080).
(5) N-(5'-Phospho-D-1'-ribulosylformimino)-5-amino-1-(5''-phospho-D-ribosyl)-4-imidazolecarboxamide => D-erythro-1-(Imidazol-4-yl)glycerol 3-phosphate. N-(5'-Phospho-D-1'-ribulosylformimino)-5-amino-1-(5''-phospho-D-ribosyl)-4-imidazolecarboxamide + L-Glutamine <=> D-erythro-1-(Imidazol-4-yl)glycerol 3-phosphate + 1-(5'-Phosphoribosyl)-5-amino-4-imidazolecarboxamide + L-Glutamate (R04558, EC 4.3.2.10). Catalysed by imidazole glycerol-phosphate synthase subunit HisF: hisF (Pan265_00880); imidazole glycerol-phosphate synthase subunit HisH: hisH1 (Pan265_11540).
(6) D-erythro-1-(Imidazol-4-yl)glycerol 3-phosphate => 3-(Imidazol-4-yl)-2-oxopropyl phosphate. D-erythro-1-(Imidazol-4-yl)glycerol 3-phosphate <=> 3-(Imidazol-4-yl)-2-oxopropyl phosphate + H2O (R03457, EC 4.2.1.19). Catalysed by imidazoleglycerol-phosphate dehydratase: hisB (Pan265_15160).
(7) 3-(Imidazol-4-yl)-2-oxopropyl phosphate <=> L-Histidinol phosphate. L-Histidinol phosphate + 2-Oxoglutarate <=> 3-(Imidazol-4-yl)-2-oxopropyl phosphate + L-Glutamate (R03243, EC 2.6.1.9). Catalysed by histidinol-phosphate aminotransferase: hisC (Pan265_15170).
(8) L-Histidinol phosphate => L-Histidinol. Reaction R03013. No gene is listed for this step.
(9) L-Histidinol => L-Histidinal. L-Histidinol + NAD+ <=> L-Histidinal + NADH + H+ (R03012, EC 1.1.1.23). Catalysed by histidinol dehydrogenase: hisD (Pan265_22920).
(10) L-Histidinal => L-Histidine. L-Histidinal + H2O + NAD+ <=> L-Histidine + NADH + H+ (R01163, EC 1.1.1.23). Catalysed by histidinol dehydrogenase: hisD.
